Tricarboxylic acid cycle in Tepidicaulis marinus

Class: Carbohydrate metabolism. Proteins placed by automatic annotation (unreviewed entries).

Sub-pathway: isocitrate from oxaloacetate
Step 1 of 2: citrate synthase (unknown stereospecificity) (EC 2.3.3.16); citrate (Si)-synthase (EC 2.3.3.1). Genes: M2A_1026 (A0A081B909)
  oxaloacetate + acetyl-CoA + H2O = citrate + CoA + H(+) [RHEA:16845]
Step 2 of 2: aconitate hydratase (EC 4.2.1.3); 2-methylisocitrate dehydratase (EC 4.2.1.99). Genes: M2A_0747 (A0A081B880)
  citrate = D-threo-isocitrate [RHEA:10336]
  (2S,3R)-3-hydroxybutane-1,2,3-tricarboxylate = 2-methyl-cis-aconitate + H2O [RHEA:17941]

Sub-pathway: succinate from succinyl-CoA (ligase route)
Step 1 of 1: succinate--CoA ligase (ADP-forming) (EC 6.2.1.5); succinate--CoA ligase (GDP-forming) (EC 6.2.1.4). Genes: sucD (M2A_0800, A0A081B8D3)
  succinate + ATP + CoA = succinyl-CoA + ADP + phosphate [RHEA:17661]
  GTP + succinate + CoA = succinyl-CoA + GDP + phosphate [RHEA:22120]
Step 1 of 1: succinate--CoA ligase (ADP-forming) (EC 6.2.1.5); succinate--CoA ligase (GDP-forming) (EC 6.2.1.4); malate--CoA ligase (EC 6.2.1.9). Genes: sucC (M2A_0799, A0A081B8D2)
  succinate + ATP + CoA = succinyl-CoA + ADP + phosphate [RHEA:17661]
  GTP + succinate + CoA = succinyl-CoA + GDP + phosphate [RHEA:22120]
  (S)-malate + ATP + CoA = (S)-malyl-CoA + ADP + phosphate [RHEA:26193]

Sub-pathway: fumarate from succinate (eukaryal route)
Step 1 of 1: succinate dehydrogenase (EC 1.3.5.1). Genes: M2A_0786 (A0A081B8B9), M2A_0787 (A0A081B8C0)
  a quinone + succinate = fumarate + a quinol [RHEA:40523]

Sub-pathway: (S)-malate from fumarate
Step 1 of 1: fumarate hydratase (EC 4.2.1.2). Genes: fumC (M2A_1353, A0A081B9Y6)
  (S)-malate = fumarate + H2O [RHEA:12460]

Not placed at a step:
Other members. Genes: M2A_0785 (A0A081B8B8), M2A_1501 (A0A081BAD4), M2A_1502 (A0A081BAD5)
